Organism: Candidatus Francisella endociliophora. Proteins placed by automatic annotation (unreviewed entries).

Sub-pathway: D-glyceraldehyde 3-phosphate and glycerone phosphate from D-glucose
Step 2 of 4: glucose-6-phosphate isomerase (EC 5.3.1.9). Genes: pgi (LO80_09165, A0A097ERC3)
  alpha-D-glucose 6-phosphate = beta-D-fructose 6-phosphate [RHEA:11816]
Step 4 of 4: fructose-bisphosphate aldolase (EC 4.1.2.13). Genes: LO80_08950 (A0A097ER86)
  beta-D-fructose 1,6-bisphosphate = D-glyceraldehyde 3-phosphate + dihydroxyacetone phosphate [RHEA:14729]

Sub-pathway: D-glyceraldehyde 3-phosphate from glycerone phosphate
Step 1 of 1: triose-phosphate isomerase (EC 5.3.1.1). Genes: tpiA (LO80_05435, A0A097EPJ3)
  D-glyceraldehyde 3-phosphate = dihydroxyacetone phosphate [RHEA:18585]

Sub-pathway: pyruvate from D-glyceraldehyde 3-phosphate
Step 2 of 5: phosphoglycerate kinase (EC 2.7.2.3). Genes: pgk (LO80_08940, A0A097ER79)
  (2R)-3-phosphoglycerate + ATP = (2R)-3-phospho-glyceroyl phosphate + ADP [RHEA:14801]
Step 3 of 5: phosphoglycerate mutase (2,3-diphosphoglycerate-dependent) (EC 5.4.2.11); phosphoglycerate mutase (2,3-diphosphoglycerate-independent) (EC 5.4.2.12). Genes: gpmI (LO80_09110, A0A097ERD0)
  (2R)-2-phosphoglycerate = (2R)-3-phosphoglycerate [RHEA:15901]
Step 4 of 5: phosphopyruvate hydratase (EC 4.2.1.11). Genes: eno (LO80_09485, A0A097ERI0)
  (2R)-2-phosphoglycerate = phosphoenolpyruvate + H2O [RHEA:10164]
Step 5 of 5: pyruvate kinase (EC 2.7.1.40). Genes: LO80_08945 (A0A097ERA0)
  pyruvate + ATP = phosphoenolpyruvate + ADP + H(+) [RHEA:18157]

Pathway: glycolysis (carbohydrate degradation) in Candidatus Francisella endociliophora.
